Streptomycin biosynthesis - Mariprofundus ferrinatatus
KEGG pathway mfn00521
Organism: Mariprofundus ferrinatatus (Prokaryotes > Bacteria > other Pseudomonadota > Mariprofundus)
Derived from the reference map by orthology, which does not show that the pathway is active here.
Class: Metabolism > Biosynthesis of other secondary metabolites

Streptomycin is an aminocyclitol-aminoglycoside antibiotic produced by Streptomyces griseus. Streptomycin consists of aminocyclitol (streptidine), 6-deoxyhexose (streptose), and N-methyl-L-glucosamine moieties, which are formed by independent biosynthetic pathways. All of the moieties are derived from D-glucose. The streptidine moiety is synthesized via myo-inositol, which is then oxidized at C-1 and transaminated to give scyllo-inosamine. After phosphorylation, the compound is transamidinated by arginine. The same procedure is repeated at the C-3 position. The streptose moiety is made from D-glucose via a dTDP-glucose pathway. The exact biosynthetic route for the N-methyl-L-glucosamine moiety is unknown, though the biosynthetic gene cluster have been proposed.

dTDP-L-Rha biosynthesis, Glc-1P => dTDP-L-Rha (module M00793, complete in this genome):
1. D-Glucose 1-phosphate => dTDP-glucose. dTTP + D-Glucose 1-phosphate <=> Diphosphate + dTDP-glucose (R02328, EC 2.7.7.24). Catalysed by glucose-1-phosphate thymidylyltransferase: Ga0123462_0542, Ga0123462_1133.
2. dTDP-glucose => dTDP-4-oxo-6-deoxy-D-glucose. dTDP-glucose <=> dTDP-4-oxo-6-deoxy-D-glucose + H2O (R06513, EC 4.2.1.46). Catalysed by dTDP-glucose 4,6-dehydratase: Ga0123462_0545, Ga0123462_1132.
3. dTDP-4-oxo-6-deoxy-D-glucose <=> dTDP-4-dehydro-beta-L-rhamnose (R06514, EC 5.1.3.13). Catalysed by dTDP-4-dehydrorhamnose 3,5-epimerase: Ga0123462_0543, Ga0123462_2140.
4. dTDP-4-dehydro-beta-L-rhamnose => dTDP-L-rhamnose. dTDP-L-rhamnose + NADP+ <=> dTDP-4-dehydro-beta-L-rhamnose + NADPH + H+ (R02777, EC 1.1.1.133). Catalysed by dTDP-4-dehydrorhamnose reductase: Ga0123462_0544.

Further reactions:
D-Glucose 1-phosphate <=> D-Glucose 6-phosphate (R08639, EC 5.4.2.2). Catalysed by phosphoglucomutase: Ga0123462_1342; phosphomannomutase / phosphoglucomutase: Ga0123462_0811.
1D-myo-Inositol 3-phosphate => myo-Inositol. 1D-myo-Inositol 3-phosphate + H2O <=> myo-Inositol + Orthophosphate (R01187, EC 3.1.3.25). Catalysed by myo-inositol-1(or 4)-monophosphatase: Ga0123462_0771, Ga0123462_1304.
D-Glucose => D-Glucose 6-phosphate. ATP + D-Glucose <=> ADP + D-Glucose 6-phosphate (R00299, EC 2.7.1.2). Catalysed by glucokinase: Ga0123462_0780.

Compounds on the reference map, across all species:
D-Glucose; D-Glucose 6-phosphate; D-Glucose 1-phosphate; myo-Inositol; Streptomycin; dTDP-4-dehydro-beta-L-rhamnose; 2,4,6/3,5-Pentahydroxycyclohexanone; dTDP-glucose; Streptidine 6-phosphate; Streptomycin 6-phosphate; 1-Amino-1-deoxy-scyllo-inositol; Dihydrostreptomycin 6-phosphate; 1-Amino-1-deoxy-scyllo-inositol 4-phosphate; 1-Guanidino-1-deoxy-scyllo-inositol 4-phosphate; 1D-1-Guanidino-3-amino-1,3-dideoxy-scyllo-inositol; dTDP-L-rhamnose; dTDP-L-dihydrostreptose; 1D-myo-Inositol 3-phosphate; 1-Guanidino-1-deoxy-scyllo-inositol; 1D-1-Guanidino-1-deoxy-3-dehydro-scyllo-inositol; O-(1->4)-alpha-L-Dihydrostreptosyl-streptidine 6-phosphate; NDP-N-methyl-L-glucosamine; N1-Amidinostreptamine 6-phosphate; dTDP-4-oxo-6-deoxy-D-glucose

Modules complete in this genome:
dTDP-L-Rha biosynthesis, Glc-1P => dTDP-L-Rha (M00793)

Drugs:
Streptomycin (INN)

Related pathways:
Polyketide sugar unit biosynthesis
